Brassinosteroid biosynthesis in Camphora micrantha

Class: Plant hormone biosynthesis. Proteins placed by automatic annotation (unreviewed entries).

Member: 3-oxo-5alpha-steroid 4-dehydrogenase (NADP(+)) (EC 1.3.1.22). Genes: CKAN_01024200 (A0A443NSQ8)
  a 3-oxo-5alpha-steroid + NADP(+) = a 3-oxo-Delta(4)-steroid + NADPH + H(+) [RHEA:54384]
